Organism: Glycine max
Source: MapMan bin assignment (MapMan store resource 533)

Genes assigned to this bin (7):
glyma.06g164700, LOC100789134, LOC100792517, LOC100796006, LOC100796740, LOC100797073, LOC100798227

MapMan bin: Vesicle trafficking > retrograde trafficking > Coat protein I (COPI) coatomer machinery > coat protein recruiting > ARF-GTPase activation > class I ARF-GAP protein
Identifier: 22.2.1.2.3.1
Parent bin: Vesicle trafficking > retrograde trafficking > Coat protein I (COPI) coatomer machinery > coat protein recruiting > ARF-GTPase activation
